Pathway: Mismatch repair - Burkholderia mallei NCTC 10247
KEGG pathway bmn03430
Organism: Burkholderia mallei NCTC 10247 (Prokaryotes > Bacteria > Betaproteobacteria > Burkholderia)
Derived from the reference map by orthology, which does not show that the pathway is active here.
Class: Genetic Information Processing > Replication and repair

## Genes
mutS (BMA10247_1446): DNA mismatch repair protein MutS [K03555]
mutL (BMA10247_2192): DNA mismatch repair protein MutL [K03572]
uvrD (BMA10247_0742): DNA helicase II [K03657; EC 5.6.2.4]
xseA (BMA10247_2149): exodeoxyribonuclease VII, large subunit [K03601; EC 3.1.11.6]
xseB (BMA10247_A0362): exodeoxyribonuclease VII, small subunit [K03602; EC 3.1.11.6]
recJ (BMA10247_1478): single-stranded-DNA-specific exonuclease RecJ [K07462; EC 3.1.-.-]
ssb (BMA10247_2957): single-stranded DNA-binding protein [K03111]
dnaE_1 (BMA10247_0327): DNA polymerase III, alpha subunit [K02337; EC 2.7.7.7]
dnaN (BMA10247_0002): DNA polymerase III, beta subunit [K02338; EC 2.7.7.7]
dnaX (BMA10247_1123): DNA polymerase III, subunits gamma and tau [K02343; EC 2.7.7.7]
holA (BMA10247_2638): DNA polymerase III, delta subunit [K02340; EC 2.7.7.7]
holB (BMA10247_1188): DNA polymerase III, delta prime subunit [K02341; EC 2.7.7.7]
dnaQ (BMA10247_0555): DNA polymerase III, epsilon subunit [K02342; EC 2.7.7.7]
holC (BMA10247_1652): DNA polymerase III, chi subunit [K02339; EC 2.7.7.7]
ligA (BMA10247_1334): DNA ligase (NAD(+)) [K01972; EC 6.5.1.2]
BMA10247_1246: conserved hypothetical protein [K06223; EC 2.1.1.72]
